1,6-anhydro-N-acetylmuramate degradation in Legionella massiliensis

Class: Amino-sugar metabolism. Proteins placed by automatic annotation (unreviewed entries).

Member: anhydro-N-acetylmuramic acid kinase (EC 2.7.1.170). Genes: anmK (BN59_03598, A0A078KXW9)
  1,6-anhydro-N-acetyl-beta-muramate + ATP + H2O = N-acetyl-D-muramate 6-phosphate + ADP + H(+) [RHEA:24952]
